Pathway: Valine, leucine and isoleucine degradation - Alcaligenes parafaecalis HL2
KEGG pathway apar00280
Organism: Alcaligenes parafaecalis HL2 (Prokaryotes > Bacteria > Betaproteobacteria > Burkholderiales)
Projected from a reference pathway through KEGG orthologs, so not all of it need apply to this organism.
Only part of this genome's gene assignments is listed here.
Class: Metabolism > Amino acid metabolism

## Reactions
  Enzyme N6-(dihydrolipoyl)lysine => Enzyme N6-(lipoyl)lysine. Enzyme N6-(dihydrolipoyl)lysine + NAD+ <=> Enzyme N6-(lipoyl)lysine + NADH + H+ (R07618, EC 1.8.1.4). Catalysed by dihydrolipoyl dehydrogenase: lpdA (AB1Z35_17995).
  (S)-3-Hydroxyisobutyrate <=> (S)-Methylmalonate semialdehyde. (S)-3-Hydroxyisobutyrate + NAD+ <=> (S)-Methylmalonate semialdehyde + NADH + H+ (R05066, EC 1.1.1.31). Catalysed by 3-hydroxyisobutyrate dehydrogenase: mmsB (AB1Z35_03840).
